# Nicotinate and nicotinamide metabolism - Saccharothrix isguenensis
KEGG pathway sisg00760
Organism: Saccharothrix isguenensis (Prokaryotes > Bacteria > Actinomycetota > Saccharothrix)
Genes are placed on KEGG's reference pathway by orthology. The organism may not use every step.
Only part of this genome's gene assignments is listed here.
Class: Metabolism > Metabolism of cofactors and vitamins

Reactions
* Iminoaspartate => Quinolinate. Quinolinate + 2 H2O + Orthophosphate <=> Iminoaspartate + Glycerone phosphate (R04292, EC 2.5.1.72). Catalysed by quinolinate synthase: nadA (ACRAKI_28780).
